Organism: Cucumis sativus
Source: MapMan bin assignment (MapMan store resource 536)

3-hydroxyisobutyrate dehydrogenase (1):
csav3_1g037300

Methylmalonate-semialdehyde dehydrogenase (2):
csav3_6g044860, csav3_7g007110

MapMan bin: Amino acid metabolism > amino acid degradation > branched-chain amino acids > valine
Identifier: 4.6.7.6
Parent bin: Amino acid metabolism > amino acid degradation > branched-chain amino acids
Child terms with annotated genes: Amino acid metabolism > amino acid degradation > branched-chain amino acids > valine > 3-hydroxyisobutyrate dehydrogenase (HDH) (1); Amino acid metabolism > amino acid degradation > branched-chain amino acids > valine > methylmalonate-semialdehyde dehydrogenase (MMSD) (2)
